EMBL GEMs Herbiconiux ginsengi CGMCC 4 3491: Murein Biosynthesis
Organism: Herbiconiux ginsengi CGMCC 4 3491
4 reactions and 2 genes.
The model file names no subsystems; reactions are grouped by the subsystem or pathway that their identifiers have in BiGG, VMH, KEGG or MetaCyc, so a group may be only a fragment of its pathway.

1. Murein L,D-carboxypeptidase (murein4p3p) (periplasm) (MLDCP2Bpp), EC 3.4.17.13
   H2O + Two linked disacharide tetrapeptide and tripeptide murein units (uncrosslinked, middle of chain) => D-Alanine + Two linked disacharide tripeptide murein units (uncrosslinked, middle of chain)  (periplasm)

2. Murein polymerizing transglycosylase (MPTG)
   2 Undecaprenyl-diphospho-N-acetylmuramoyl-(N-acetylglucosamine)-L-ala-D-glu-meso-2,6-diaminopimeloyl-D-ala-D-ala [cytosol] => 2 H+ [cytosol] + 2 Undecaprenyl diphosphate [cytosol] + Two linked disacharide pentapeptide murein units (uncrosslinked, middle of chain) [periplasm]
   Genes: WP_092551238.1

3. Murein crosslinking transpeptidase 1A:(A2pm->D-ala) (periplasm) (MCTP1App)
   Two linked disacharide pentapeptide murein units (uncrosslinked, middle of chain) => D-Alanine + Two disacharide linked murein units, pentapeptide crosslinked tetrapeptide (A2pm->D-ala) (middle of chain)  (periplasm)
   Genes: WP_092550283.1

4. Murein L,D-carboxypeptidase (murein5px4p) (periplasm) (MLDCP1App), EC 3.4.17.13
   H2O + Two disacharide linked murein units, pentapeptide crosslinked tetrapeptide (A2pm->D-ala) (middle of chain) => D-Alanyl-D-alanine + Two disacharide linked murein units, tripeptide crosslinked tetrapeptide (A2pm->D-ala) (middle of chain)  (periplasm)

Genes: WP_092550283.1, WP_092551238.1